EMBL GEMs Francisella philomiragia subsp philomiragia ATCC 25017: Reactions with no subsystem
Organism: Francisella philomiragia subsp philomiragia ATCC 25017
8 reactions and 7 genes.

reaction | equation | compartment | EC | gene rule | PMID
Cysteine transaminase irreversible | L-Glutamate + Mercaptopyruvate => 2-Oxoglutarate + L-Cysteine | cytosol | 2.6.1.3 | WP_012280299.1 | -
Biomass reaction | 0.000215957 10-Formyltetrahydrofolate + 0.497466 L-Alanine + 0.000215957 S-Adenosyl-L-methionine + 0.286451 L-Arginine + 0.233442 L-Asparagine + 0.233442 L-Aspartate + 52.4155 ATP + 0.00504062 Calcium + 0.00504062 Chloride + 0.000557809 CoA + 9.68419e-05 Co2+ + 0.129292 CTP + 0.000686609 Cu2+ + 0.0886878 L-Cysteine + 0.0253397 DATP + 0.0261638 DCTP + 0.0261638 DGTP + 0.0253397 DTTP + 0.000215957 FAD + 0.00650293 Fe2+ + 0.00756142 Fe3+ + 0.254849 L-Glutamine + 0.254849 L-Glutamate + 0.59329 Glycine + 0.208303 GTP + 47.0666 H2O + 0.0917461 L-Histidine + 0.281354 L-Isoleucine + 0.189029 Potassium + 0.436303 L-Leucine + 0.332324 L-Lysine + 0.148832 L-Methionine + 0.00840103 Magnesium + 0.000215957 5,10-Methylenetetrahydrofolate + 0.000669178 Mn2+ + 9.68419e-05 Menaquinol 8 + 0.00177318 NAD+ + 0.000432883 NADP+ + 0.179414 L-Phenylalanine + 0.214074 L-Proline + 0.000215957 Pyridoxal 5'-phosphate + 0.000215957 Riboflavin + 0.208977 L-Serine + 0.004201 Sulfate + 0.000215957 5,6,7,8-Tetrahydrofolate + 0.000215957 Thiamine diphosphate + 0.245675 L-Threonine + 0.0550478 L-Tryptophan + 0.133541 L-Tyrosine + 0.0968419 Undecaprenyl-diphospho-N-acetylmuramoyl-(N-acetylglucosamine)-L-ala-D-glu-meso-2,6-diaminopimeloyl-D-ala-D-ala + 0.139553 UTP + 0.409798 L-Valine + 0.000330231 Zinc => 52.2462 ADP + 52.2462 H+ + 52.242 Phosphate + 0.749462 Diphosphate | cytosol | - | - | -
Glutaredoxin reductase | Glutaredoxin (oxidized) + 2 Reduced glutathione => Glutaredoxin (reduced) + Oxidized glutathione | cytosol | 1.8.4.2 | grxD [WP_004286987_1] or WP_004287628.1 or WP_012280875.1 | -
Glutathione peroxidase | Oxidized glutathione + 2 H2O <=> 2 Reduced glutathione + Hydrogen peroxide | extracellular space | - | IMS64_RS04960 [WP_004287655_1] | -
3 hydroxyacyl CoA dehydrogenase  acetoacetyl CoA | Acetoacetyl-CoA + H+ + NADH <=> NAD+ + S 3 Hydroxybutyryl CoA | cytosol | - | WP_012280610.1 | -
3 hydroxyacyl CoA dehydratase  3 hydroxybutanoyl CoA | S 3 Hydroxybutyryl CoA <=> Crotonoyl-CoA + H2O | cytosol | - | - | -
IMP cyclohydrolase | 5-Formamido-1-(5-phospho-D-ribosyl)imidazole-4-carboxamide => H2O + IMP | cytosol | 3.5.4.10 | WP_012280088.1 | -
Phosphoglycerate mutase | 3-Phospho-D-glycerate <=> D-Glycerate 2-phosphate | cytosol | 5.4.2.12 | - | -